Glutamate metabolism in Rubrivivax gelatinosus IL144
Subsystem of EMBL GEMs Rubrivivax gelatinosus IL144, a genome-scale metabolic model of Rubrivivax gelatinosus IL144. It holds 5 reactions and 7 genes.
The model file names no subsystems; reactions are grouped by the subsystem or pathway that their identifiers have in BiGG, VMH, KEGG or MetaCyc, so a group may be only a fragment of its pathway.

- L-Glutamine + H2O -> L-Glutamate + Ammonium in the periplasm. Glutaminase (EC 6.3.5.5), encoded by WP_014428601.1.
- ATP + L-Glutamate + Ammonium -> ADP + L-Glutamine + H+ + Phosphate in the cytosol. Glutamine synthetase (EC 6.3.1.2), encoded by WP_014427647.1 or WP_014428826.1 or WP_014428834.1.
- 2-Oxoglutarate + L-Glutamine + H+ + NADPH -> 2 L-Glutamate + NADP+ in the cytosol. Glutamate synthase (NADPH) (EC 1.4.1.13), encoded by WP_014427042.1 and WP_014427043.1.
- L-Glutamate + H2O + NAD+ -> 2-Oxoglutarate + H+ + NADH + Ammonium in the cytosol. Glutamate dehydrogenase  NAD (EC 1.4.1.4), encoded by WP_014426324.1.
- L-Glutamate + H2O + NADP+ <-> 2-Oxoglutarate + H+ + NADPH + Ammonium in the cytosol. Glutamate dehydrogenase (NADP) (EC 1.4.1.4), encoded by WP_014426324.1.

Genes: WP_014427647.1, WP_014428826.1, WP_014428834.1, WP_014426324.1, WP_014428601.1, WP_014427042.1, WP_014427043.1